Peptidoglycan recycling in Novacetimonas maltaceti

Class: Cell wall biogenesis. Proteins placed by automatic annotation (unreviewed entries).

Member: anhydro-N-acetylmuramic acid kinase (EC 2.7.1.170). Genes: anmK (KMAL_28500, A0A2S3VY21)
  1,6-anhydro-N-acetyl-beta-muramate + ATP + H2O = N-acetyl-D-muramate 6-phosphate + ADP + H(+) [RHEA:24952]
Member: N-acetylmuramic acid 6-phosphate etherase (EC 4.2.1.126). Genes: murQ (KMAL_04690, A0A2S3W4Y9)
  N-acetyl-D-muramate 6-phosphate + H2O = N-acetyl-D-glucosamine 6-phosphate + (R)-lactate [RHEA:26410]
